Clusters of the STRING functional association network
Organism: Marispirochaeta aestuarii

Biotin and thiamin synthesis-associated domain, and Aspartate metabolic process: ORC31179.1 (CopG family transcriptional regulator); ORC31180.1 ([FeFe] hydrogenase H-cluster radical SAM maturase HydG); ORC31181.1 ([FeFe] hydrogenase H-cluster radical SAM maturase HydE); ORC31182.1 (Hypothetical protein); ORC31183.1 ([FeFe] hydrogenase H-cluster maturation GTPase HydF)
Mostly uncharacterized, incl. Carbohydrate biosynthetic process, and Immunoglobulin-like fold: ORC38239.1 (Hypothetical protein); ORC38249.1 (Hypothetical protein); ORC38277.1 (Hypothetical protein); ORC38302.1 (Hypothetical protein); ORC37825.1 (Hypothetical protein); ORC37879.1 (Hypothetical protein); ORC37170.1 (Hypothetical protein); ORC37171.1 (Hypothetical protein); ORC36891.1 (Hypothetical protein); ORC36892.1 (Hypothetical protein); ORC36485.1 (Hypothetical protein); ORC36486.1 (Hypothetical protein); ORC36487.1 (Hypothetical protein); ORC36488.1 (Hypothetical protein); ORC36658.1 (Hypothetical protein); ORC36489.1 (Hypothetical protein); ORC36490.1 (Hypothetical protein); ORC36491.1 (Flagellar protein); ORC36659.1 (Spore coat protein); ORC36518.1 (Hypothetical protein); ORC36356.1 (Hypothetical protein); ORC35887.1 (Hypothetical protein); ORC35919.1 (Hypothetical protein); ORC35982.1 (Hypothetical protein); ORC35303.1 (Hypothetical protein); ORC35306.1 (Hypothetical protein); ORC35308.1 (Polysaccharide deacetylase); ORC35460.1 (Phosphate starvation-inducible protein PhoH); ORC35309.1 (Hypothetical protein); ORC35311.1 (Hypothetical protein); ORC35076.1 (Hypothetical protein); ORC34823.1 (Hypothetical protein); ORC34957.1 (Hypothetical protein); ORC34887.1 (Hypothetical protein); ORC34908.1 (Hypothetical protein); ORC34909.1 (TIGR03546 family protein); ORC34910.1 (Hypothetical protein); ORC34680.1 (Anti-sigma F factor antagonist); ORC34725.1 (Phosphatidate cytidylyltransferase); ORC34453.1 (Hypothetical protein); ORC34454.1 (Hypothetical protein); ORC34455.1 (Hypothetical protein); ORC34456.1 (Hypothetical protein); ORC34483.1 (Hypothetical protein); ORC34484.1 (Hypothetical protein); ORC34486.1 (Hypothetical protein); ORC34498.1 (Hypothetical protein); ORC34518.1 (Hypothetical protein); ORC34248.1 (Hypothetical protein); ORC34307.1 (Hypothetical protein); ORC33932.1 (Site-specific DNA-methyltransferase); ORC32733.1 (Hypothetical protein); ORC32743.1 (Hypothetical protein); ORC32607.1 (Hypothetical protein); ORC32608.1 (Hypothetical protein); ORC31117.1 (Hypothetical protein); ORC31123.1 (Hypothetical protein); ORC30681.1 (Hypothetical protein)
Mostly uncharacterized, incl. 6-hydroxymethylpterin diphosphokinase MptE-like, and Immunoglobulin-like fold: ORC38239.1 (Hypothetical protein); ORC38249.1 (Hypothetical protein); ORC38277.1 (Hypothetical protein); ORC38302.1 (Hypothetical protein); ORC37825.1 (Hypothetical protein); ORC37879.1 (Hypothetical protein); ORC37170.1 (Hypothetical protein); ORC37171.1 (Hypothetical protein); ORC36891.1 (Hypothetical protein); ORC36892.1 (Hypothetical protein); ORC36485.1 (Hypothetical protein); ORC36486.1 (Hypothetical protein); ORC36487.1 (Hypothetical protein); ORC36488.1 (Hypothetical protein); ORC36658.1 (Hypothetical protein); ORC36489.1 (Hypothetical protein); ORC36490.1 (Hypothetical protein); ORC36491.1 (Flagellar protein); ORC36659.1 (Spore coat protein); ORC36518.1 (Hypothetical protein); ORC36356.1 (Hypothetical protein); ORC35887.1 (Hypothetical protein); ORC35919.1 (Hypothetical protein); ORC35982.1 (Hypothetical protein); ORC35076.1 (Hypothetical protein); ORC34823.1 (Hypothetical protein); ORC34957.1 (Hypothetical protein); ORC34887.1 (Hypothetical protein); ORC34908.1 (Hypothetical protein); ORC34909.1 (TIGR03546 family protein); ORC34910.1 (Hypothetical protein); ORC34680.1 (Anti-sigma F factor antagonist); ORC34725.1 (Phosphatidate cytidylyltransferase); ORC34453.1 (Hypothetical protein); ORC34454.1 (Hypothetical protein); ORC34455.1 (Hypothetical protein); ORC34456.1 (Hypothetical protein); ORC34483.1 (Hypothetical protein); ORC34484.1 (Hypothetical protein); ORC34486.1 (Hypothetical protein); ORC34498.1 (Hypothetical protein); ORC34518.1 (Hypothetical protein); ORC34248.1 (Hypothetical protein); ORC34307.1 (Hypothetical protein); ORC33932.1 (Site-specific DNA-methyltransferase); ORC32733.1 (Hypothetical protein); ORC32743.1 (Hypothetical protein); ORC32607.1 (Hypothetical protein); ORC32608.1 (Hypothetical protein); ORC31117.1 (Hypothetical protein); ORC31123.1 (Hypothetical protein); ORC30681.1 (Hypothetical protein)
Mostly uncharacterized, incl. FlgD Ig-like domain, and 6-hydroxymethylpterin diphosphokinase MptE-like: ORC38239.1 (Hypothetical protein); ORC38249.1 (Hypothetical protein); ORC38277.1 (Hypothetical protein); ORC38302.1 (Hypothetical protein); ORC37825.1 (Hypothetical protein); ORC37879.1 (Hypothetical protein); ORC37170.1 (Hypothetical protein); ORC37171.1 (Hypothetical protein); ORC36891.1 (Hypothetical protein); ORC36892.1 (Hypothetical protein); ORC36518.1 (Hypothetical protein); ORC36356.1 (Hypothetical protein); ORC35887.1 (Hypothetical protein); ORC35919.1 (Hypothetical protein); ORC35982.1 (Hypothetical protein); ORC35076.1 (Hypothetical protein); ORC34823.1 (Hypothetical protein); ORC34957.1 (Hypothetical protein); ORC34887.1 (Hypothetical protein); ORC34908.1 (Hypothetical protein); ORC34909.1 (TIGR03546 family protein); ORC34910.1 (Hypothetical protein); ORC34680.1 (Anti-sigma F factor antagonist); ORC34725.1 (Phosphatidate cytidylyltransferase); ORC34453.1 (Hypothetical protein); ORC34454.1 (Hypothetical protein); ORC34455.1 (Hypothetical protein); ORC34456.1 (Hypothetical protein); ORC34483.1 (Hypothetical protein); ORC34484.1 (Hypothetical protein); ORC34486.1 (Hypothetical protein); ORC34498.1 (Hypothetical protein); ORC34518.1 (Hypothetical protein); ORC33932.1 (Site-specific DNA-methyltransferase); ORC32733.1 (Hypothetical protein); ORC32743.1 (Hypothetical protein); ORC32607.1 (Hypothetical protein); ORC32608.1 (Hypothetical protein); ORC31117.1 (Hypothetical protein); ORC31123.1 (Hypothetical protein); ORC30681.1 (Hypothetical protein)
Mostly uncharacterized, incl. FlgD Ig-like domain, and 6-hydroxymethylpterin diphosphokinase MptE-like: ORC38239.1 (Hypothetical protein); ORC38249.1 (Hypothetical protein); ORC38277.1 (Hypothetical protein); ORC38302.1 (Hypothetical protein); ORC37879.1 (Hypothetical protein); ORC37170.1 (Hypothetical protein); ORC37171.1 (Hypothetical protein); ORC36518.1 (Hypothetical protein); ORC36356.1 (Hypothetical protein); ORC35887.1 (Hypothetical protein); ORC35919.1 (Hypothetical protein); ORC35982.1 (Hypothetical protein); ORC35076.1 (Hypothetical protein); ORC34823.1 (Hypothetical protein); ORC34957.1 (Hypothetical protein); ORC34887.1 (Hypothetical protein); ORC34908.1 (Hypothetical protein); ORC34909.1 (TIGR03546 family protein); ORC34910.1 (Hypothetical protein); ORC34680.1 (Anti-sigma F factor antagonist); ORC34725.1 (Phosphatidate cytidylyltransferase); ORC34453.1 (Hypothetical protein); ORC34454.1 (Hypothetical protein); ORC34455.1 (Hypothetical protein); ORC34456.1 (Hypothetical protein); ORC34498.1 (Hypothetical protein); ORC34518.1 (Hypothetical protein); ORC32733.1 (Hypothetical protein); ORC32743.1 (Hypothetical protein); ORC32607.1 (Hypothetical protein); ORC32608.1 (Hypothetical protein); ORC31117.1 (Hypothetical protein); ORC31123.1 (Hypothetical protein); ORC30681.1 (Hypothetical protein)
Mixed, incl. FlgD Ig-like domain, and 6-hydroxymethylpterin diphosphokinase MptE-like: ORC38239.1 (Hypothetical protein); ORC38249.1 (Hypothetical protein); ORC38277.1 (Hypothetical protein); ORC38302.1 (Hypothetical protein); ORC37879.1 (Hypothetical protein); ORC37170.1 (Hypothetical protein); ORC37171.1 (Hypothetical protein); ORC36518.1 (Hypothetical protein); ORC36356.1 (Hypothetical protein); ORC35887.1 (Hypothetical protein); ORC35919.1 (Hypothetical protein); ORC35076.1 (Hypothetical protein); ORC34823.1 (Hypothetical protein); ORC34957.1 (Hypothetical protein); ORC34908.1 (Hypothetical protein); ORC34680.1 (Anti-sigma F factor antagonist); ORC34725.1 (Phosphatidate cytidylyltransferase); ORC34453.1 (Hypothetical protein); ORC34454.1 (Hypothetical protein); ORC34455.1 (Hypothetical protein); ORC34456.1 (Hypothetical protein); ORC34498.1 (Hypothetical protein); ORC34518.1 (Hypothetical protein); ORC32733.1 (Hypothetical protein); ORC32607.1 (Hypothetical protein); ORC32608.1 (Hypothetical protein); ORC31117.1 (Hypothetical protein); ORC30681.1 (Hypothetical protein)
Mixed, incl. FlgD Ig-like domain, and Immunoglobulin E-set: ORC38239.1 (Hypothetical protein); ORC38249.1 (Hypothetical protein); ORC38277.1 (Hypothetical protein); ORC38302.1 (Hypothetical protein); ORC37879.1 (Hypothetical protein); ORC37170.1 (Hypothetical protein); ORC37171.1 (Hypothetical protein); ORC36518.1 (Hypothetical protein); ORC36356.1 (Hypothetical protein); ORC35887.1 (Hypothetical protein); ORC35919.1 (Hypothetical protein); ORC34823.1 (Hypothetical protein); ORC34957.1 (Hypothetical protein); ORC34908.1 (Hypothetical protein); ORC34725.1 (Phosphatidate cytidylyltransferase); ORC34518.1 (Hypothetical protein); ORC32733.1 (Hypothetical protein); ORC32607.1 (Hypothetical protein); ORC32608.1 (Hypothetical protein); ORC31117.1 (Hypothetical protein); ORC30681.1 (Hypothetical protein)
Mixed, incl. OmpA family, and NHL repeat: ORC38239.1 (Hypothetical protein); ORC38249.1 (Hypothetical protein); ORC38277.1 (Hypothetical protein); ORC38302.1 (Hypothetical protein); ORC37879.1 (Hypothetical protein); ORC35887.1 (Hypothetical protein); ORC34823.1 (Hypothetical protein); ORC34957.1 (Hypothetical protein); ORC34725.1 (Phosphatidate cytidylyltransferase); ORC34518.1 (Hypothetical protein); ORC32733.1 (Hypothetical protein); ORC31117.1 (Hypothetical protein); ORC30681.1 (Hypothetical protein)
Mixed, incl. GerMN domain, and Restriction endonuclease: ORC38239.1 (Hypothetical protein); ORC38249.1 (Hypothetical protein); ORC38302.1 (Hypothetical protein); ORC35887.1 (Hypothetical protein); ORC34957.1 (Hypothetical protein); ORC34518.1 (Hypothetical protein); ORC31117.1 (Hypothetical protein)
Immunoglobulin E-set, and Hedgehog signalling/DD-peptidase zinc-binding domain superfamily: ORC36356.1 (Hypothetical protein); ORC35919.1 (Hypothetical protein); ORC34908.1 (Hypothetical protein); ORC32607.1 (Hypothetical protein); ORC32608.1 (Hypothetical protein)
De novo UMP biosynthetic process, and Dihydroorotase activity: carB (Carbamoyl phosphate synthase large subunit); carA (Hypothetical protein); pyrD (Dihydroorotate dehydrogenase B catalytic subunit); ORC36484.1 (Hypothetical protein); pyrE (Hypothetical protein); ORC34005.1 (Hypothetical protein); ORC30680.1 (Aspartate carbamoyltransferase)
Mixed, incl. Domain of unknown function DUF3943, and HEAT repeats: ORC35982.1 (Hypothetical protein); ORC34887.1 (Hypothetical protein); ORC34909.1 (TIGR03546 family protein); ORC34910.1 (Hypothetical protein); ORC31123.1 (Hypothetical protein)
Mixed, incl. N4/N6-methyltransferase, Type III restriction-modification enzyme EcoPI Mod subunit-like, and Heavy-metal-associated domain: ORC37825.1 (Hypothetical protein); ORC34483.1 (Hypothetical protein); ORC34484.1 (Hypothetical protein); ORC34486.1 (Hypothetical protein); ORC33932.1 (Site-specific DNA-methyltransferase)
Mixed, incl. MobA-like NTP transferase domain, and GerMN domain: ORC36485.1 (Hypothetical protein); ORC36486.1 (Hypothetical protein); ORC36487.1 (Hypothetical protein); ORC36488.1 (Hypothetical protein); ORC36658.1 (Hypothetical protein); ORC36489.1 (Hypothetical protein); ORC36490.1 (Hypothetical protein); ORC36491.1 (Flagellar protein); ORC36659.1 (Spore coat protein); ORC34248.1 (Hypothetical protein); ORC34307.1 (Hypothetical protein)
Mixed, incl. Acylneuraminate cytidylyltransferase, and MobA-like NTP transferase: ORC36485.1 (Hypothetical protein); ORC36486.1 (Hypothetical protein); ORC36487.1 (Hypothetical protein); ORC36488.1 (Hypothetical protein); ORC36658.1 (Hypothetical protein)
Mixed, incl. PhoH-like protein, and NodB homology domain: ORC35303.1 (Hypothetical protein); ORC35306.1 (Hypothetical protein); ORC35308.1 (Polysaccharide deacetylase); ORC35460.1 (Phosphate starvation-inducible protein PhoH); ORC35309.1 (Hypothetical protein); ORC35311.1 (Hypothetical protein)
Mixed, incl. Lytic endotransglycosylase activity, and Putative zinc- or iron-chelating domain: ORC36605.1 (Nucleic acid-binding protein); mltG (Hypothetical protein); ORC36609.1 (Hypothetical protein); ORC36610.1 (Hypothetical protein); ORC36611.1 (MBL fold metallo-hydrolase); ORC36612.1 (Zinc/iron-chelating domain-containing protein)
Mixed, incl. Transcriptional regulator MarR-type, conserved site, and Nucleoside phosphorylase superfamily: ORC35997.1 (Hypothetical protein); ORC35998.1 (Hypothetical protein); ORC34231.1 (Hypothetical protein); ORC34232.1 (Hypothetical protein); ORC34233.1 (Thioredoxin-disulfide reductase); ORC34235.1 (Hypothetical protein)
Mixed, incl. RNA methyltransferase domain, and NUBPL iron-transfer P-loop NTPase: ORC34685.1 (Hypothetical protein); ORC34686.1 (Hypothetical protein); ORC34688.1 (Hypothetical protein); ORC34689.1 (ATP-binding protein); ORC34690.1 (Hypothetical protein); lgt (Prolipoprotein diacylglyceryl transferase)
Mixed, incl. PD-(D/E)XK endonuclease-like domain, AddAB-type, and Enzyme binding: ORC37209.1 (Hypothetical protein); ORC37210.1 (Transcription elongation factor GreA); ORC37211.1 (Hypothetical protein); ORC35878.1 (Hypothetical protein); ORC35880.1 (Hypothetical protein); ORC35881.1 (Hypothetical protein); ORC35882.1 (Hypothetical protein); ORC35883.1 (Hypothetical protein); ORC34477.1 (Transcriptional regulator); ORC34478.1 (Metallophosphoesterase)
Mixed, incl. Enzyme binding, and Calcineurin-like phosphoesterase: ORC37209.1 (Hypothetical protein); ORC37210.1 (Transcription elongation factor GreA); ORC37211.1 (Hypothetical protein); ORC34477.1 (Transcriptional regulator); ORC34478.1 (Metallophosphoesterase)
PD-(D/E)XK endonuclease-like domain, AddAB-type, and Phosphoric diester hydrolase activity: ORC35878.1 (Hypothetical protein); ORC35880.1 (Hypothetical protein); ORC35881.1 (Hypothetical protein); ORC35882.1 (Hypothetical protein); ORC35883.1 (Hypothetical protein)
Mixed, incl. Membrane organization, and Permease LptG/LptF-related: ORC38243.1 (Hypothetical protein); ORC38316.1 (Hypothetical protein); ORC37212.1 (Hypothetical protein); murJ (Murein biosynthesis integral membrane protein MurJ); ORC37215.1 (Hypothetical protein); ORC37216.1 (Hypothetical protein); ORC37227.1 (Hypothetical protein); ORC37228.1 (Outer membrane protein assembly factor BamA); ORC37342.1 (Hypothetical protein); ORC35843.1 (Hypothetical protein); ORC35948.1 (Hypothetical protein); ORC35950.1 (LPS export ABC transporter periplasmic protein LptC); ORC35951.1 (Hypothetical protein); ORC35952.1 (LPS export ABC transporter ATP-binding protein); ORC35953.1 (RNA polymerase sigma-54 factor); ORC35954.1 (Ribosomal subunit interface protein); hprK (HPr kinase/phosphorylase); ORC35957.1 (Hypothetical protein); ORC35958.1 (Hypothetical protein); ORC35959.1 (Fis family transcriptional regulator); ORC35591.1 (Hypothetical protein); ORC35593.1 (Hypothetical protein); ORC34146.1 (Hypothetical protein); ORC30682.1 (Hypothetical protein)
Mixed, incl. Permease LptG/LptF-related, and Carbohydrate derivative transport: ORC37212.1 (Hypothetical protein); murJ (Murein biosynthesis integral membrane protein MurJ); ORC37215.1 (Hypothetical protein); ORC37216.1 (Hypothetical protein); ORC37342.1 (Hypothetical protein); ORC35948.1 (Hypothetical protein); ORC35950.1 (LPS export ABC transporter periplasmic protein LptC); ORC35951.1 (Hypothetical protein); ORC35952.1 (LPS export ABC transporter ATP-binding protein); ORC35953.1 (RNA polymerase sigma-54 factor); ORC35954.1 (Ribosomal subunit interface protein); hprK (HPr kinase/phosphorylase); ORC35957.1 (Hypothetical protein); ORC35958.1 (Hypothetical protein); ORC35959.1 (Fis family transcriptional regulator)
Mixed, incl. DRTGG domain, and Ribosomal small subunit binding: ORC35953.1 (RNA polymerase sigma-54 factor); ORC35954.1 (Ribosomal subunit interface protein); hprK (HPr kinase/phosphorylase); ORC35958.1 (Hypothetical protein); ORC35959.1 (Fis family transcriptional regulator)
Permease LptG/LptF-related, and Response to organic substance: ORC37215.1 (Hypothetical protein); ORC37216.1 (Hypothetical protein); ORC37342.1 (Hypothetical protein); ORC35951.1 (Hypothetical protein); ORC35952.1 (LPS export ABC transporter ATP-binding protein)
Membrane assembly: ORC38243.1 (Hypothetical protein); ORC37228.1 (Outer membrane protein assembly factor BamA); ORC35843.1 (Hypothetical protein); ORC34146.1 (Hypothetical protein); ORC30682.1 (Hypothetical protein)
Mixed, incl. Von Willebrand factor, type A, and Lipid A metabolic process: ORC37884.1 (Hypothetical protein); ORC37885.1 (Hypothetical protein); ORC37886.1 (Hypothetical protein); ORC37887.1 (Hypothetical protein); ORC37888.1 (Hypothetical protein); ORC37889.1 (Hypothetical protein); ORC37890.1 (Hypothetical protein); ORC37891.1 (ATPase); ORC37893.1 (Nitroreductase); ORC37894.1 (Hypothetical protein); ORC37896.1 (Hypothetical protein); ORC37897.1 (Hypothetical protein)
Von Willebrand factor, type A, and ATPase, AAA-3: ORC37885.1 (Hypothetical protein); ORC37886.1 (Hypothetical protein); ORC37887.1 (Hypothetical protein); ORC37888.1 (Hypothetical protein); ORC37890.1 (Hypothetical protein); ORC37891.1 (ATPase)
UMP salvage, and De novo CTP biosynthetic process: ORC38248.1 (Hypothetical protein); ORC37867.1 (UMP kinase); ORC36951.1 (Hypothetical protein); ORC35426.1 (Nucleoside kinase); ORC34523.1 (Uracil phosphoribosyltransferase); udk (Uridine kinase)
Mixed, incl. Oxidoreductase activity, acting on CH or CH2 groups, disulfide as acceptor, and Deoxyribose phosphate biosynthetic process: ORC38278.1 (Hypothetical protein); ORC38279.1 (Ferredoxin:thioredoxin reductase); dut (Deoxyuridine 5'-triphosphate nucleotidohydrolase); tmk (dTMP kinase); ORC37231.1 (Hypothetical protein); ORC36665.1 (Ribonucleoside-diphosphate reductase, adenosylcobalamin-dependent); ORC35888.1 (Leader peptide processing enzyme); lspA (Signal peptidase II); ORC35890.1 (Nif3-like dinuclear metal center hexameric protein); ORC35891.1 (Peptidase S16); ORC35892.1 (Hypothetical protein); ORC35893.1 (NrdH-redoxin); ORC35186.1 (Cell division protein DedD); thyX (Thymidylate synthase (FAD)); ORC33928.1 (Anaerobic ribonucleoside-triphosphate reductase activating protein); ORC33929.1 (Hypothetical protein); ORC33930.1 (Ribonucleoside triphosphate reductase); nrdR (Transcriptional regulator NrdR); ORC33003.1 (Hypothetical protein); ORC32951.1 (Thymidine kinase)
Mixed, incl. Oxidoreductase activity, acting on CH or CH2 groups, disulfide as acceptor, and Deoxyribose phosphate biosynthetic process: ORC38278.1 (Hypothetical protein); ORC38279.1 (Ferredoxin:thioredoxin reductase); dut (Deoxyuridine 5'-triphosphate nucleotidohydrolase); tmk (dTMP kinase); ORC37231.1 (Hypothetical protein); ORC36665.1 (Ribonucleoside-diphosphate reductase, adenosylcobalamin-dependent); ORC35186.1 (Cell division protein DedD); thyX (Thymidylate synthase (FAD)); ORC33928.1 (Anaerobic ribonucleoside-triphosphate reductase activating protein); ORC33929.1 (Hypothetical protein); ORC33930.1 (Ribonucleoside triphosphate reductase); nrdR (Transcriptional regulator NrdR); ORC33003.1 (Hypothetical protein); ORC32951.1 (Thymidine kinase)
Deoxyribose phosphate biosynthetic process, and APOBEC/CMP deaminase, zinc-binding: dut (Deoxyuridine 5'-triphosphate nucleotidohydrolase); tmk (dTMP kinase); ORC37231.1 (Hypothetical protein); ORC35186.1 (Cell division protein DedD); thyX (Thymidylate synthase (FAD)); ORC32951.1 (Thymidine kinase)
Mixed, incl. DUF34/NIF3 superfamily, and Aspartic-type peptidase activity: ORC35888.1 (Leader peptide processing enzyme); lspA (Signal peptidase II); ORC35890.1 (Nif3-like dinuclear metal center hexameric protein); ORC35891.1 (Peptidase S16); ORC35892.1 (Hypothetical protein); ORC35893.1 (NrdH-redoxin)
Mixed, incl. K homology domain-like, alpha/beta, and FlhB HrpN YscU SpaS Family: ORC34616.1 (Protein jag); ORC34032.1 (Hypothetical protein); ORC31862.1 (Hypothetical protein); ORC31863.1 (Hypothetical protein); ORC31866.1 (RNA-binding protein); ORC31870.1 (Hypothetical protein); ORC31871.1 (Hypothetical protein); ORC31872.1 (Hypothetical protein); ORC31873.1 (Hypothetical protein); ORC31874.1 (Hypothetical protein)
Mixed, incl. FlhB HrpN YscU SpaS Family, and tRNA endonuclease-like domain superfamily: ORC31870.1 (Hypothetical protein); ORC31871.1 (Hypothetical protein); ORC31872.1 (Hypothetical protein); ORC31873.1 (Hypothetical protein); ORC31874.1 (Hypothetical protein)
Mostly uncharacterized, incl. Pyrrolo-quinoline quinone repeat, and Transglutaminase-like superfamily: ORC37921.1 (Hypothetical protein); ORC37922.1 (Hypothetical protein); ORC35624.1 (Hypothetical protein); ORC35630.1 (Hypothetical protein); ORC35631.1 (Hypothetical protein); ORC35632.1 (Hypothetical protein); ORC35633.1 (Hypothetical protein); ORC35634.1 (Hypothetical protein); ORC35635.1 (Hypothetical protein); ORC32856.1 (Hypothetical protein); ORC30284.1 (Hypothetical protein)
Mixed, incl. Pyrrolo-quinoline quinone repeat, and Transglutaminase-like superfamily: ORC35630.1 (Hypothetical protein); ORC35631.1 (Hypothetical protein); ORC35632.1 (Hypothetical protein); ORC35633.1 (Hypothetical protein); ORC35634.1 (Hypothetical protein); ORC35635.1 (Hypothetical protein)
Mixed, incl. Sister chromatid cohesion, and HAD hydrolase, subfamily IA: ORC37921.1 (Hypothetical protein); ORC37922.1 (Hypothetical protein); ORC35624.1 (Hypothetical protein); ORC32856.1 (Hypothetical protein); ORC30284.1 (Hypothetical protein)
Mixed, incl. Peptidoglycan metabolic process, and Pfam phage integrase family: ORC38283.1 (Hypothetical protein); ORC38413.1 (Hypothetical protein); ORC38443.1 (Hypothetical protein); ORC37225.1 (Hypothetical protein); ORC37364.1 (Hypothetical protein); ORC36840.1 (Hypothetical protein); ORC36999.1 (Hypothetical protein); ddl (D-alanine--D-alanine ligase A); murE (UDP-N-acetylmuramoyl-L-alanyl-D-glutamate--2, 6-diaminopimelate ligase); ORC36598.1 (Hypothetical protein); rodA (Rod shape-determining protein RodA); ORC36600.1 (Penicillin-binding protein 2); ORC36601.1 (Rod shape-determining protein MreD); ORC36602.1 (Rod shape-determining protein MreC); ORC36603.1 (Rod shape-determining protein); ORC36604.1 (Hypothetical protein); ORC36192.1 (Hypothetical protein); ORC36204.1 (Hypothetical protein); ORC36295.1 (Hypothetical protein); rlpA (Hypothetical protein); ORC35030.1 (Hypothetical protein); murA (UDP-N-acetylglucosamine 1-carboxyvinyltransferase); ORC34457.1 (Hypothetical protein); ORC34465.1 (Hypothetical protein); ORC34234.1 (Hypothetical protein); ORC34246.1 (Hypothetical protein); ORC34247.1 (Peptidoglycan glycosyltransferase); hslU (HslU--HslV peptidase ATPase subunit); hslV (HslU--HslV peptidase proteolytic subunit); xerC (Hypothetical protein); ORC34286.1 (DNA protecting protein DprA); ORC34287.1 (Hypothetical protein); xerC-2 (Hypothetical protein); ftsZ (Cell division protein FtsZ); ftsA (Cell division protein FtsA); ORC34290.1 (Hypothetical protein); ORC34291.1 (Putative lipid II flippase FtsW); mraY (phospho-N-acetylmuramoyl-pentapeptide- transferase); murF (Hypothetical protein); ORC34294.1 (Hypothetical protein); rsmH (16S rRNA (cytosine(1402)-N(4))-methyltransferase); mraZ (Cell division/cell wall cluster transcriptional repressor MraZ); ORC34297.1 (Hypothetical protein); ORC34298.1 (Hypothetical protein); murC (UDP-N-acetylmuramate--L-alanine ligase); murB (UDP-N-acetylenolpyruvoylglucosamine reductase); ORC32631.1 (Hypothetical protein); murG (Undecaprenyldiphospho-muramoylpentapeptide beta-N-acetylglucosaminyltr); ORC31798.1 (Hypothetical protein); ORC31116.1 (Hypothetical protein); ORC31119.1 (Hypothetical protein); uppP (Undecaprenyl-diphosphatase); ORC31124.1 (Hypothetical protein); ORC30678.1 (Penicillin-binding protein)
